Organism: Aegilops tauschii
Source: MapMan bin assignment (PLAZA 5.0)

Genes assigned to this bin (1):
- AET2Gv20949700

MapMan bin: Protein translocation > nucleus > nucleocytoplasmic transport > nuclear pore complex (NPC) > linker subcomplex > scaffold nucleoporin (NUP88)
Identifier: 23.5.1.1.3.2
Parent bin: Protein translocation > nucleus > nucleocytoplasmic transport > nuclear pore complex (NPC) > linker subcomplex
